Organism: Arabidopsis thaliana
Source: MapMan bin assignment (MapMan store resource 532)

Genes assigned to this bin (2):
- GPDHC1 (6-phosphogluconate dehydrogenase family protein)
- AT3G07690 (6-phosphogluconate dehydrogenase family protein)

MapMan bin: Lipid metabolism > glycerolipid metabolism > glycerolipid degradation > glycerol metabolism > NAD-dependent glycerol-3-phosphate dehydrogenase
Identifier: 5.2.10.3.3
Parent bin: Lipid metabolism > glycerolipid metabolism > glycerolipid degradation > glycerol metabolism
